A KEGG organism pathway
Organism: Neurospora crassa (Eukaryotes > Fungi > Ascomycetes > Sordariomycetes)
The steps and any description are KEGG's general ones. This genome's genes are matched to them by orthology.

[Reaction sequence 1]
(1) Pyruvate + Thiamin diphosphate => 2-(alpha-Hydroxyethyl)thiamine diphosphate. Pyruvate + Thiamin diphosphate <=> 2-(alpha-Hydroxyethyl)thiamine diphosphate + CO2 (R00014, EC 1.2.4.1). Catalysed by pyruvate dehydrogenase E1 component subunit alpha: ace-2 (NCU06482); pyruvate dehydrogenase E1 component subunit beta: ace-3 (NCU03004).
(2) 2-(alpha-Hydroxyethyl)thiamine diphosphate + Enzyme N6-(lipoyl)lysine <=> [Dihydrolipoyllysine-residue acetyltransferase] S-acetyldihydrolipoyllysine + Thiamin diphosphate (R03270, EC 1.2.4.1). Catalysed by pyruvate dehydrogenase E1 component subunit alpha: ace-2; pyruvate dehydrogenase E1 component subunit beta: ace-3.
(3) [Dihydrolipoyllysine-residue acetyltransferase] S-acetyldihydrolipoyllysine => Acetyl-CoA + Enzyme N6-(dihydrolipoyl)lysine. Acetyl-CoA + Enzyme N6-(dihydrolipoyl)lysine <=> CoA + [Dihydrolipoyllysine-residue acetyltransferase] S-acetyldihydrolipoyllysine (R02569, EC 2.3.1.12). Catalysed by pyruvate dehydrogenase E2 component (dihydrolipoyllysine-residue acetyltransferase): ace-4 (NCU07659).
Alternative to steps 1-3: Pyruvate => Acetyl-CoA. Pyruvate + CoA + NAD+ <=> Acetyl-CoA + CO2 + NADH + H+ (R00209, EC 1.2.1.104). Catalysed by pyruvate dehydrogenase E1 component subunit alpha: ace-2; pyruvate dehydrogenase E1 component subunit beta: ace-3; dihydrolipoyl dehydrogenase: NCU02407; pyruvate dehydrogenase E2 component (dihydrolipoyllysine-residue acetyltransferase): ace-4.
(4) Enzyme N6-(dihydrolipoyl)lysine <=> Enzyme N6-(lipoyl)lysine. Enzyme N6-(dihydrolipoyl)lysine + NAD+ <=> Enzyme N6-(lipoyl)lysine + NADH + H+ (R07618, EC 1.8.1.4). Catalysed by dihydrolipoyl dehydrogenase: NCU02407.

[Reaction sequence 2]
(1) Glycine + Lipoylprotein <=> [Protein]-S8-aminomethyldihydrolipoyllysine + CO2 (R03425, EC 1.4.4.2). Catalysed by glycine cleavage system P protein (glycine dehydrogenase): NCU02475.
(2) [Protein]-S8-aminomethyldihydrolipoyllysine + Tetrahydrofolate <=> Dihydrolipoylprotein + 5,10-Methylenetetrahydrofolate + Ammonia (R04125, EC 2.1.2.10). Catalysed by glycine cleavage system T protein (aminomethyltransferase): NCU02727.
(3) Dihydrolipoylprotein <=> Lipoylprotein. Dihydrolipoylprotein + NAD+ <=> Lipoylprotein + NADH + H+ (R03815, EC 1.8.1.4). Catalysed by dihydrolipoyl dehydrogenase: NCU02407.
(4) From the substrate of step 2: Glycine + Tetrahydrofolate => Ammonia + 5,10-Methylenetetrahydrofolate. Glycine + Tetrahydrofolate + NAD+ <=> 5,10-Methylenetetrahydrofolate + Ammonia + CO2 + NADH + H+ (R01221, EC 1.4.1.27). Catalysed by glycine cleavage system P protein (glycine dehydrogenase): NCU02475; dihydrolipoyl dehydrogenase: NCU02407; glycine cleavage system T protein (aminomethyltransferase): NCU02727; glycine cleavage system H protein: NCU08877.

[Reaction sequence 3]
(1) Octanoyl-[acp] => [Glycine cleavage system H]-N6-octanoyl-L-lysine. Octanoyl-[acp] + Glycine cleavage system H <=> [Glycine cleavage system H]-N6-octanoyl-L-lysine + Acyl-carrier protein (R12428, EC 2.3.1.181). Catalysed by lipoyl(octanoyl) transferase 2: NCU00596.
(2) [Glycine cleavage system H]-N6-octanoyl-L-lysine => Dihydrolipoylprotein. [Glycine cleavage system H]-N6-octanoyl-L-lysine + [Fe-S] cluster scaffold protein carrying a [4Fe-4S]2+ cluster + 2 S-Adenosyl-L-methionine + 2 Reduced [2Fe-2S] ferredoxin + 8 H+ <=> Dihydrolipoylprotein + [Fe-S] cluster scaffold protein + 2 Hydrogen sulfide + 4 Fe2+ + 2 L-Methionine + 2 5'-Deoxyadenosine + 2 Oxidized [2Fe-2S] ferredoxin (R12424, EC 2.8.1.8). Catalysed by lipoyl synthase: NCU00565.

[Further reactions]
[Lipoyl-carrier protein E2]-N6-octanoyl-L-lysine => Enzyme N6-(dihydrolipoyl)lysine. [Lipoyl-carrier protein E2]-N6-octanoyl-L-lysine + [Fe-S] cluster scaffold protein carrying a [4Fe-4S]2+ cluster + 2 S-Adenosyl-L-methionine + 2 Reduced [2Fe-2S] ferredoxin + 8 H+ <=> Enzyme N6-(dihydrolipoyl)lysine + [Fe-S] cluster scaffold protein + 2 Hydrogen sulfide + 4 Fe2+ + 2 L-Methionine + 2 5'-Deoxyadenosine + 2 Oxidized [2Fe-2S] ferredoxin (R12423, EC 2.8.1.8). Catalysed by lipoyl synthase: NCU00565.
Links Enzyme N6-(dihydrolipoyl)lysine + 2-Methylpropanoyl-CoA and [Dihydrolipoyllysine-residue (2-methylpropanoyl)transferase] S-(2-methylpropanoyl)dihydrolipoyllysine. 2-Methylpropanoyl-CoA + Enzyme N6-(dihydrolipoyl)lysine <=> CoA + [Dihydrolipoyllysine-residue (2-methylpropanoyl)transferase] S-(2-methylpropanoyl)dihydrolipoyllysine (R02662, EC 2.3.1.168). Catalysed by 2-oxoisovalerate dehydrogenase E2 component (dihydrolipoyl transacylase): NCU02704.
Links Enzyme N6-(dihydrolipoyl)lysine + (S)-2-Methylbutanoyl-CoA and [Dihydrolipoyllysine-residue (2-methylpropanoyl)transferase] S-(2-methylbutanoyl)dihydrolipoyllysine. (S)-2-Methylbutanoyl-CoA + Enzyme N6-(dihydrolipoyl)lysine <=> CoA + [Dihydrolipoyllysine-residue (2-methylpropanoyl)transferase] S-(2-methylbutanoyl)dihydrolipoyllysine (R03174, EC 2.3.1.168). Catalysed by 2-oxoisovalerate dehydrogenase E2 component (dihydrolipoyl transacylase): NCU02704.
Links Enzyme N6-(dihydrolipoyl)lysine + 3-Methylbutanoyl-CoA and [Dihydrolipoyllysine-residue (2-methylpropanoyl)transferase] S-(3-methylbutanoyl)dihydrolipoyllysine. 3-Methylbutanoyl-CoA + Enzyme N6-(dihydrolipoyl)lysine <=> CoA + [Dihydrolipoyllysine-residue (2-methylpropanoyl)transferase] S-(3-methylbutanoyl)dihydrolipoyllysine (R04097, EC 2.3.1.168). Catalysed by 2-oxoisovalerate dehydrogenase E2 component (dihydrolipoyl transacylase): NCU02704.
2-Oxoglutarate + Thiamin diphosphate => 3-Carboxy-1-hydroxypropyl-ThPP. 2-Oxoglutarate + Thiamin diphosphate <=> 3-Carboxy-1-hydroxypropyl-ThPP + CO2 (R00621, EC 1.2.4.2). Catalysed by 2-oxoglutarate dehydrogenase E1 component: tca-7 (NCU05425).
3-Carboxy-1-hydroxypropyl-ThPP + Enzyme N6-(lipoyl)lysine <=> [Dihydrolipoyllysine-residue succinyltransferase] S-succinyldihydrolipoyllysine + Thiamin diphosphate (R03316, EC 1.2.4.2). Catalysed by 2-oxoglutarate dehydrogenase E1 component: tca-7.
Links Thiamin diphosphate + 3-Methyl-2-oxobutanoic acid and 2-Methyl-1-hydroxypropyl-ThPP. 3-Methyl-2-oxobutanoic acid + Thiamin diphosphate <=> 2-Methyl-1-hydroxypropyl-ThPP + CO2 (R07599, EC 1.2.4.4). Catalysed by 2-oxoisovalerate dehydrogenase E1 component subunit alpha: NCU09864; 2-oxoisovalerate dehydrogenase E1 component subunit beta: NCU03913.
Links 2-Methyl-1-hydroxypropyl-ThPP + Enzyme N6-(lipoyl)lysine and Thiamin diphosphate + [Dihydrolipoyllysine-residue (2-methylpropanoyl)transferase] S-(2-methylpropanoyl)dihydrolipoyllysine. 2-Methyl-1-hydroxypropyl-ThPP + Enzyme N6-(lipoyl)lysine <=> [Dihydrolipoyllysine-residue (2-methylpropanoyl)transferase] S-(2-methylpropanoyl)dihydrolipoyllysine + Thiamin diphosphate (R07600, EC 1.2.4.4). Catalysed by 2-oxoisovalerate dehydrogenase E1 component subunit alpha: NCU09864; 2-oxoisovalerate dehydrogenase E1 component subunit beta: NCU03913.
Links Thiamin diphosphate + 4-Methyl-2-oxopentanoate and 3-Methyl-1-hydroxybutyl-ThPP. 4-Methyl-2-oxopentanoate + Thiamin diphosphate <=> 3-Methyl-1-hydroxybutyl-ThPP + CO2 (R07601, EC 1.2.4.4). Catalysed by 2-oxoisovalerate dehydrogenase E1 component subunit alpha: NCU09864; 2-oxoisovalerate dehydrogenase E1 component subunit beta: NCU03913.
Links 3-Methyl-1-hydroxybutyl-ThPP + Enzyme N6-(lipoyl)lysine and Thiamin diphosphate + [Dihydrolipoyllysine-residue (2-methylpropanoyl)transferase] S-(3-methylbutanoyl)dihydrolipoyllysine. 3-Methyl-1-hydroxybutyl-ThPP + Enzyme N6-(lipoyl)lysine <=> [Dihydrolipoyllysine-residue (2-methylpropanoyl)transferase] S-(3-methylbutanoyl)dihydrolipoyllysine + Thiamin diphosphate (R07602, EC 1.2.4.4). Catalysed by 2-oxoisovalerate dehydrogenase E1 component subunit alpha: NCU09864; 2-oxoisovalerate dehydrogenase E1 component subunit beta: NCU03913.
Links Thiamin diphosphate + (S)-3-Methyl-2-oxopentanoic acid and 2-Methyl-1-hydroxybutyl-ThPP. (S)-3-Methyl-2-oxopentanoic acid + Thiamin diphosphate <=> 2-Methyl-1-hydroxybutyl-ThPP + CO2 (R07603, EC 1.2.4.4). Catalysed by 2-oxoisovalerate dehydrogenase E1 component subunit alpha: NCU09864; 2-oxoisovalerate dehydrogenase E1 component subunit beta: NCU03913.
Links 2-Methyl-1-hydroxybutyl-ThPP + Enzyme N6-(lipoyl)lysine and Thiamin diphosphate + [Dihydrolipoyllysine-residue (2-methylpropanoyl)transferase] S-(2-methylbutanoyl)dihydrolipoyllysine. 2-Methyl-1-hydroxybutyl-ThPP + Enzyme N6-(lipoyl)lysine <=> [Dihydrolipoyllysine-residue (2-methylpropanoyl)transferase] S-(2-methylbutanoyl)dihydrolipoyllysine + Thiamin diphosphate (R07604, EC 1.2.4.4). Catalysed by 2-oxoisovalerate dehydrogenase E1 component subunit alpha: NCU09864; 2-oxoisovalerate dehydrogenase E1 component subunit beta: NCU03913.
[Dihydrolipoyllysine-residue succinyltransferase] S-glutaryldihydrolipoyllysine => Enzyme N6-(dihydrolipoyl)lysine + Glutaryl-CoA. Glutaryl-CoA + Enzyme N6-(dihydrolipoyl)lysine <=> CoA + [Dihydrolipoyllysine-residue succinyltransferase] S-glutaryldihydrolipoyllysine (R02571, EC 2.3.1.61). Catalysed by 2-oxoglutarate dehydrogenase E2 component (dihydrolipoamide succinyltransferase): NCU02438.
[Dihydrolipoyllysine-residue succinyltransferase] S-succinyldihydrolipoyllysine => Succinyl-CoA + Enzyme N6-(dihydrolipoyl)lysine. Succinyl-CoA + Enzyme N6-(dihydrolipoyl)lysine <=> CoA + [Dihydrolipoyllysine-residue succinyltransferase] S-succinyldihydrolipoyllysine (R02570, EC 2.3.1.61). Catalysed by 2-oxoglutarate dehydrogenase E2 component (dihydrolipoamide succinyltransferase): NCU02438.
(R)-Lipoate => Lipoyl-AMP. ATP + (R)-Lipoate <=> Diphosphate + Lipoyl-AMP (R07770, EC 6.3.1.20). Catalysed by lipoate---protein ligase: NCU05421.
Octanoic acid => [Lipoyl-carrier protein E2]-N6-octanoyl-L-lysine. ATP + Octanoic acid + Lipoyl-carrier protein E2 <=> [Lipoyl-carrier protein E2]-N6-octanoyl-L-lysine + AMP + Diphosphate (R12429, EC 6.3.1.20). Catalysed by lipoate---protein ligase: NCU05421.
(R)-Lipoate => Lipoylprotein. ATP + (R)-Lipoate + Glycine cleavage system H <=> Lipoylprotein + AMP + Diphosphate (R12433, EC 6.3.1.20). Catalysed by lipoate---protein ligase: NCU05421.
Dihydrolipoate => Dihydrolipoyl-AMP. ATP + Dihydrolipoate <=> Dihydrolipoyl-AMP + Diphosphate (R12434). Catalysed by lipoate---protein ligase: NCU05421.
(R)-Lipoate => Enzyme N6-(lipoyl)lysine. ATP + (R)-Lipoate + Lipoyl-carrier protein E2 <=> Enzyme N6-(lipoyl)lysine + AMP + Diphosphate (R12449, EC 6.3.1.20). Catalysed by lipoate---protein ligase: NCU05421.

The pathway described above: Lipoic acid metabolism - Neurospora crassa
KEGG pathway ncr00785
Class: Metabolism > Metabolism of cofactors and vitamins

[Modules complete in this genome]
Glycine cleavage system (M00621)
Pyruvate oxidation, pyruvate => acetyl-CoA (M00307)
Lipoic acid biosynthesis, eukaryotes, octanoyl-ACP => dihydrolipoyl-H (M00882)
